One subsystem of phaeogem Aureococcus anophagefferens, a genome-scale metabolic model of Aureococcus anophagefferens: 6 reactions and 16 genes.

1. chlorophyllide-a:NADP+ 7,8-oxidoreductase
   3,8-divinyl protochlorophyllide a + NADPH + H+ + hν → NADP+ + chlorophyllide a2  (cytosol)
   Genes: (EGB08678) or (EGB02436) or (EGB11725)

2. Uroporphyrinogen-III carboxy-lyase
   uroporphyrinogen-III + 4 H+ → coproporphyrinogen III + 4 CO2  (cytosol)
   Genes: (EGB05543) or (EGB10056) or (EGB10979)

3. Coproporphyrinogen:oxygen oxidoreductase(decarboxylating)
   coproporphyrinogen III + dioxygen + 2 H+ → protoporphyrinogen IX + 2 CO2 + 2 H2O  (cytosol)
   Genes: (EGB04972 and EGB06567) or (EGB02784 and EGB10635) or (EGB08501)

4. Protoporphyrinogen-IX:oxygen oxidoreductase
   protoporphyrinogen IX + 3 dioxygen → protoporphyrin IX + 3 hydrogen peroxide  (cytosol)
   Genes: (EGB12790) or (EGB08648)

5. Mg-protoporphyrin IX magnesium-lyase
   ATP + protoporphyrin IX + Mg2+ + H2O → 3 H+ + Mg-protoporphyrin + phosphate + ADP  (cytosol)
   Genes: (EGB06326) or (EGB12949)

6. S-adenosyl-L-methionine:magnesium-protoporphyrin-IX
   S-adenosyl-L-methionine + Mg-protoporphyrin → S-adenosyl-L-homocysteine + magnesium-protoporphyrin IX 13-monomethyl ester  (cytosol)
   Genes: EGB03614

Genes: EGB12790, EGB08648, EGB08678, EGB02436, EGB11725, EGB03614, EGB04972, EGB06567, EGB02784, EGB10635, EGB08501, EGB06326, EGB12949, EGB05543, EGB10056, EGB10979

Subsystem: 3,8-divinyl-chlorophyllide a biosynthesis I (aerobic, light-dependent)